Organism: Equus caballus

Receptors in cell-cell communication lists:
BST1: listed by ConnectomeDB2025; inferred from the human pair; PMID 24413464
CD36: listed by ConnectomeDB2025; inferred from the human pair; PMID 36178190

Ligand: SCRG1